MapMan bin: RNA biosynthesis > DNA-dependent RNA polymerase complexes > RNA polymerase I complex
Species: Marchantia polymorpha
Database: MapMan bin assignment (MapMan store resource 538)
Identifier: 15.1.1
Parent bin: RNA biosynthesis > DNA-dependent RNA polymerase complexes
Child terms with annotated genes: RNA biosynthesis > DNA-dependent RNA polymerase complexes > RNA polymerase I complex > subunit NRPA1 (1); RNA biosynthesis > DNA-dependent RNA polymerase complexes > RNA polymerase I complex > subunit NRPA2 (1); RNA biosynthesis > DNA-dependent RNA polymerase complexes > RNA polymerase I complex > subunit NRPA3 (1); RNA biosynthesis > DNA-dependent RNA polymerase complexes > RNA polymerase I complex > subunit NRPA5 (1); RNA biosynthesis > DNA-dependent RNA polymerase complexes > RNA polymerase I complex > subunit NRPA7 (1); RNA biosynthesis > DNA-dependent RNA polymerase complexes > RNA polymerase I complex > subunit NRPA9 (1); RNA biosynthesis > DNA-dependent RNA polymerase complexes > RNA polymerase I complex > subunit NRPA11 (2)

RNA biosynthesis > DNA-dependent RNA polymerase complexes > RNA polymerase I complex > subunit NRPA1 (1):
- mapoly0053s0083

RNA biosynthesis > DNA-dependent RNA polymerase complexes > RNA polymerase I complex > subunit NRPA2 (1):
mapoly0004s0090

RNA biosynthesis > DNA-dependent RNA polymerase complexes > RNA polymerase I complex > subunit NRPA3 (1):
mapoly0091s0022

RNA biosynthesis > DNA-dependent RNA polymerase complexes > RNA polymerase I complex > subunit NRPA5 (1):
- mapoly0051s0089

RNA biosynthesis > DNA-dependent RNA polymerase complexes > RNA polymerase I complex > subunit NRPA7 (1):
mapoly0115s0026

RNA biosynthesis > DNA-dependent RNA polymerase complexes > RNA polymerase I complex > subunit NRPA9 (1):
mapoly0043s0107

RNA biosynthesis > DNA-dependent RNA polymerase complexes > RNA polymerase I complex > subunit NRPA11 (2):
mapoly0064s0065, mapoly0079s0034
